N-acetylmuramate degradation in Flavobacterium hydrophilum

Class: Amino-sugar metabolism. Proteins placed by automatic annotation (unreviewed entries).

Member: N-acetylmuramic acid 6-phosphate etherase (EC 4.2.1.126). Genes: murQ (DMB68_19275, A0A2V4BYD2)
  N-acetyl-D-muramate 6-phosphate + H2O = N-acetyl-D-glucosamine 6-phosphate + (R)-lactate [RHEA:26410]
